One subsystem of EMBL GEMs Desulfotignum balticum DSM 7044, a genome-scale metabolic model of Desulfotignum balticum DSM 7044: 6 reactions and 4 genes.
The model file names no subsystems; reactions are grouped by the subsystem or pathway that their identifiers have in BiGG, VMH, KEGG or MetaCyc, so a group may be only a fragment of its pathway.

1. Fatty acid  CoA ligase  hexadecanoate, EC 6.2.1.3
   ATP + CoA + Hexadecanoate (n-C16:0) -> AMP + Palmitoyl-CoA (n-C16:0CoA) + Diphosphate  (cytosol)
   Genes: WP_024335447.1 or WP_024335744.1 or WP_024335969.1 or WP_024336185.1

2. Fatty acid  CoA ligase  hexadecenoate
   ATP + CoA + Hexadecenoate (n-C16:1) -> AMP + Hexadecenoyl-CoA (n-C16:1CoA) + Diphosphate  (cytosol)
   Genes: WP_024335447.1 or WP_024335744.1 or WP_024335969.1 or WP_024336185.1

3. Fatty acid  CoA ligase  octadecanoate, EC 6.2.1.3
   ATP + CoA + Octadecanoate (n-C18:0) -> AMP + Diphosphate + Stearoyl-CoA (n-C18:0CoA)  (cytosol)
   Genes: WP_024335969.1

4. Fatty acid  CoA ligase  octadecenoate
   ATP + CoA + Octadecenoate (n-C18:1) -> AMP + Octadecenoyl-CoA (n-C18:1CoA) + Diphosphate  (cytosol)
   Genes: WP_024335447.1 or WP_024335744.1 or WP_024335969.1 or WP_024336185.1

5. Fatty-acid--CoA ligase
   ATP + CoA + Arachidic acid -> AMP + Diphosphate + Arachidyl coenzyme A  (cytosol)
   Genes: WP_024335969.1

6. Fatty-acid--CoA ligase (octanoate), EC 6.2.1.3
   ATP + CoA + Octanoate (n-C8:0) -> AMP + Octanoyl-CoA (n-C8:0CoA) + Diphosphate  (cytosol)
   Genes: WP_024335969.1

Genes: WP_024335447.1, WP_024335744.1, WP_024335969.1, WP_024336185.1

Subsystem: Fatty acid activation